Ornithine biosynthesis

Organism: Oryza barthii
Source: Plant Reactome R-OBA-1119539; GO: L-ornithine biosynthetic process (GO:0006592)

Inferred computationally, by protein orthology, from the curated rice pathway; names of forms and residue numbers follow that pathway's proteins.

Part of: Amino acid biosynthesis

Steps in order:

(1) L-Glu converts to NAcGlu
Inputs: L-Glu + Ac-CoA
Outputs: NAcGlu + CoA-SH
Compartment: plastid stroma
Catalyst: OBART03G22330, L-glutamate N-acetyltransferase activity, acting on acetyl-CoA as donor (EC 2.3.1.1)
Where:
  L-Glu = L-glutamate(1-)
  Ac-CoA = acetyl-CoA(4-)
  NAcGlu = N-acetyl-L-glutamic acid
  CoA-SH = coenzyme A(4-)
Leads to: step 2

(2) Conversion of NAcGlu to N-acetylglutamyl phosphate
Inputs: NAcGlu + ATP
Outputs: N-acetylglutamyl-phosphate + ADP
Compartment: plastid stroma
Catalyst: Acetylglutamate kinase, acetylglutamate kinase activity (EC 2.7.2.8)
Where:
  N-acetylglutamyl-phosphate = N-acetyl-L-gamma-glutamyl phosphate
  Acetylglutamate kinase = any of OBART02G26610, OBART04G20840
Leads to: step 3

(3) Conversion of N-acetylglutamyl phosphate to N-acetyl-L-glutamate-5-semialdehyde
Inputs: N-acetylglutamyl-phosphate + NADPH
Outputs: N-acetyl-L-glutamate 5-semialdehyde + NADP+ + Pi
Compartment: plastid stroma
Catalyst: N-acetyl-gamma-glutamyl-phosphate reductase, N-acetyl-gamma-glutamyl-phosphate reductase (NADP+) activity (EC 1.2.1.38)
Where:
  N-acetyl-L-glutamate 5-semialdehyde = 2-acetamido-5-oxopentanoic acid
  N-acetyl-gamma-glutamyl-phosphate reductase = any of OBART10G14330, OBART03G26180
Leads to: step 4

(4) Conversion of L-Glu to N-acetyl-L-ornithine
Inputs: L-Glu + N-acetyl-L-glutamate 5-semialdehyde
Outputs: N-acetyl-L-ornithine + 2OG
Compartment: plastid stroma
Catalyst: OBART05G02050, aspartate-semialdehyde dehydrogenase (NADP+) activity (EC 1.2.1.11)
Where:
  N-acetyl-L-ornithine = N(2)-acetyl-L-ornithine
  2OG = 2-oxoglutarate(2-)
Leads to: step 5
Leads on, in another pathway, to: Synthesis of L-Ornithine catalyzed by acetyltransferase (in Arginine biosynthesis)

(5) Synthesis of L-Ornithine catalyzed by deacetylase
Inputs: N-acetyl-L-ornithine + H2O
Outputs: L-Orn + CH3COO-
Compartment: plastid stroma
Catalyst: OBART02G28610, acetylornithine deacetylase activity (EC 3.5.1.16)
Where:
  L-Orn = L-ornithinium(1+)
  CH3COO- = acetic acid
Leads on, in another pathway, to: ornithine carbamoyltransferase (in Proline biosynthesis V (from arginine)); Conversion of L-Ornithine to L-citrulline (in Arginine biosynthesis); ornithine carbamoyltransferase (L-ornithine to L-citrulline) (in Citrulline biosynthesis)

Participating genes (7): OBART02G26610, OBART02G28610, OBART03G22330, OBART03G26180, OBART04G20840, OBART05G02050, OBART10G14330